One subsystem of Pantoea_conspicua (RamanLab/Metabolic-Modelling-of-the-ISS-Microbiome), a genome-scale metabolic model of Pantoea conspicua: 9 reactions and 13 genes.
The model file names no subsystems; reactions are grouped by the subsystem or pathway that their identifiers have in BiGG, VMH, KEGG or MetaCyc, so a group may be only a fragment of its pathway.

1. D-Galactonate hydro-lyase, EC 4.2.1.6
   D-Galactonate → H2O + 2-Dehydro-3-deoxy-D-galactonate  (cytosol)
   Genes: HA41_RS06330 and HA41_RS05000

2. ATP:2-dehydro-3-deoxy-galactonokinase, EC 2.7.1.178, 2.7.1.58
   ATP + 2-Dehydro-3-deoxy-D-galactonate ⇌ ADP + H+ + 2-Dehydro-3-deoxy-D-galactonate 6-phosphate  (cytosol)
   Genes: HA41_RS05010 and HA41_RS13130

3. 2-dehydro-3-deoxy-D-galactonate-6-phosphate D-glyceraldehyde-3-phosphate-lyase (pyruvate-forming), EC 4.1.2.21, 4.1.2.55
   2-Dehydro-3-deoxy-D-galactonate 6-phosphate ⇌ Pyruvate + Glyceraldehyde3-phosphate  (cytosol)
   Genes: HA41_RS13135 and HA41_RS05005

4. D-tagatose 1,6-bisphosphate D-glyceraldehyde-3-phosphate-lyase (glycerone-phosphate-forming), EC 4.1.2.40
   D-Tagatose 1,6-biphosphate ⇌ Glycerone-phosphate + Glyceraldehyde3-phosphate  (cytosol)
   Genes: HA41_RS14520

5. UDPglucose 4-epimerase, EC 5.1.3.2
   UDP-glucose ⇌ UDP-galactose  (cytosol)
   Genes: HA41_RS18580 and HA41_RS08115

6. UTP:alpha-D-galactose-1-phosphate uridylyltransferase, EC 2.7.7.10
   UTP + D-Galactose 1-phosphate ⇌ PPi + UDP-galactose  (cytosol)
   Genes: HA41_RS02460

7. Galactitol-1-phosphate:NAD oxidoreductase, EC 1.1.1.-, 1.1.1.251
   NAD + Galactitol 1-phosphate ⇌ NADH + H+ + D-Tagatose 6-phosphate  (cytosol)
   Genes: HA41_RS14515

8. ATP:D-tagatose-6-phosphate 1-phosphotransferase, EC 2.7.1.11, 2.7.1.56, 2.7.1.144
   ATP + D-Tagatose 6-phosphate ⇌ ADP + H+ + D-Tagatose 1,6-biphosphate  (cytosol)
   Genes: HA41_RS05500

9. ATP:D-galactose 1-phosphotransferase, EC 2.7.1.6
   ATP + Galactose ⇌ ADP + H+ + D-Galactose 1-phosphate  (cytosol)
   Genes: HA41_RS02465

Subsystem: Galactose metabolism